AGORA2 Collinsella aerofaciens ERR2230156: Nucleotide interconversion
Organism: Collinsella aerofaciens ERR2230156
40 reactions and 18 genes.

- AMP + ATP ⇌ 2 ADP in the cytosol. Adenylate Kinase (EC 2.7.4.3), encoded by ERR2230156.contigs.RAST.CDS.514.
- ADPribose + Water → AMP + 2 proton + alpha-D-Ribose 5-phosphate in the cytosol. ADPribose Diphosphatase (EC 3.6.1.13), encoded by ERR2230156.contigs.RAST.CDS.1470.
- L-aspartate + GTP + IMP → N6-(1,2-Dicarboxyethyl)-AMP + GDP + 2 proton + hydrogenphosphate in the cytosol. Adenylosuccinate Synthase (EC 6.3.4.4), encoded by ERR2230156.contigs.RAST.CDS.1468.
- Water + adenosine 3,5-bismonophosphate(4-) → AMP + hydrogenphosphate in the cytosol. 3, 5-Bisphosphate Nucleotidase (EC 3.1.3.7, 3.1.3.97), no gene assigned.
- ATP + CMP ⇌ ADP + CDP in the cytosol. Cytidylate Kinase (CMP) (EC 2.7.4.14, 2.7.4.25), encoded by ERR2230156.contigs.RAST.CDS.1490 or ERR2230156.contigs.RAST.CDS.1771.
- ATP + CDP ⇌ ADP + CTP in the cytosol. Nucleoside-Diphosphate Kinase (ATP:CDP) (EC 2.7.4.6), encoded by ERR2230156.contigs.RAST.CDS.802.
- CTP + Reduced thioredoxin → dCTP + Water + Oxidized thioredoxin in the cytosol. ribonucleoside-triphosphate reductase (CTP) (EC 1.17.4.2), encoded by ERR2230156.contigs.RAST.CDS.383.
- ATP + dCDP ⇌ ADP + dCTP in the cytosol. Nucleoside-Diphosphate Kinase (ATP:dCDP) (EC 2.7.4.6), encoded by ERR2230156.contigs.RAST.CDS.802.
- ATP + dCMP ⇌ ADP + dCDP in the cytosol. Cytidylate Kinase (dCMP) (EC 2.7.4.13, 2.7.4.14, 2.7.4.25), encoded by ERR2230156.contigs.RAST.CDS.1771 or ERR2230156.contigs.RAST.CDS.1490.
- ATP + dGMP ⇌ ADP + dGDP in the cytosol. Deoxyguanylate Kinase (dGMP:ATP) (EC 2.7.4.12, 2.7.4.13, 2.7.4.8), encoded by ERR2230156.contigs.RAST.CDS.1704.
- ATP + dGDP ⇌ ADP + dGTP in the cytosol. Nucleoside-Diphosphate Kinase (ATP:dGDP) (EC 2.7.4.6), encoded by ERR2230156.contigs.RAST.CDS.802.
- dGTP + Water → Deoxyguanosine + triphosphate(5-) in the cytosol. Nucleoside triphosphate tripolyhydrolase (EC 3.1.5.1), encoded by ERR2230156.contigs.RAST.CDS.1922.
- AMP + triphosphate(5-) ⇌ ADP + Diphosphate in the cytosol. adenylate kinase (Inorganic triphosphate) (EC 2.7.4.3), encoded by ERR2230156.contigs.RAST.CDS.514.
- Deoxyuridine + hydrogenphosphate ⇌ 2-Deoxy-D-ribose 1-phosphate + uracil in the cytosol. Deoxyuridine Phosphorylase (EC 2.4.2.1, 2.4.2.2, 2.4.2.3, 2.4.2.4), encoded by ERR2230156.contigs.RAST.CDS.1913.
- Guanosine + Water → Guanine + D-ribose in the cytosol. Guanosine ribohydrolase (EC 3.2.2.1), encoded by ERR2230156.contigs.RAST.CDS.9.
- Water + IMP + Nicotinamide adenine dinucleotide → proton + Nicotinamide adenine dinucleotide - reduced + Xanthosine 5-phosphate in the cytosol. IMP Dehydrogenase (EC 1.1.1.205), encoded by ERR2230156.contigs.RAST.CDS.1896.
- ATP + L-glutamine + Water + Xanthosine 5-phosphate → AMP + L-glutamate + GMP + 2 proton + Diphosphate in the cytosol. GMP Synthase (EC 6.3.5.2), encoded by ERR2230156.contigs.RAST.CDS.1067.
- ATP + GMP ⇌ ADP + GDP in the cytosol. Guanylate Kinase (GMP:ATP) (EC 2.7.4.8), encoded by ERR2230156.contigs.RAST.CDS.1704.
- dATP + GMP ⇌ dADP + GDP in the cytosol. guanylate kinase (GMPdATP) (EC 2.7.4.8), encoded by ERR2230156.contigs.RAST.CDS.1704.
- ATP + dADP ⇌ ADP + dATP in the cytosol. Nucleoside-Diphosphate Kinase (ATP:dADP) (EC 2.7.4.6), encoded by ERR2230156.contigs.RAST.CDS.802.
- ATP + dAMP(2-) ⇌ ADP + dADP in the cytosol. ATP:AMP Phosphotransferase Ec:2.7.4.11, encoded by ERR2230156.contigs.RAST.CDS.514.
- Water + Inosine → Hypoxanthine + D-ribose in the cytosol. Inosine hydrolase (EC 3.2.2.8), encoded by ERR2230156.contigs.RAST.CDS.9.
- Water + Hypoxanthine + Nicotinamide adenine dinucleotide → proton + Nicotinamide adenine dinucleotide - reduced + Xanthine in the cytosol. hypoxanthine dehydrogenase (EC 1.17.1.4), encoded by ERR2230156.contigs.RAST.CDS.546 or ERR2230156.contigs.RAST.CDS.546.
- hydrogenphosphate + xanthosine ⇌ alpha-D-Ribose 1-phosphate + Xanthine in the cytosol. Purine-Nucleoside Phosphorylase (Xanthosine) (EC 2.4.2.-, 2.4.2.1), encoded by ERR2230156.contigs.RAST.CDS.1913.
- Adenosine + hydrogenphosphate ⇌ Adenine + alpha-D-Ribose 1-phosphate in the cytosol. Purine-Nucleoside Phosphorylase (Adenosine) (EC 2.4.2.1), encoded by ERR2230156.contigs.RAST.CDS.1913.
- Adenine + Water + proton → Hypoxanthine + Ammonium in the cytosol. adenine deaminase (EC 3.5.4.2), encoded by ERR2230156.contigs.RAST.CDS.499.
- ATP + GDP ⇌ ADP + GTP in the cytosol. Nucleoside-Diphosphate Kinase (ATP:GDP) (EC 2.7.4.6), encoded by ERR2230156.contigs.RAST.CDS.802.
- ATP + UDP ⇌ ADP + UTP in the cytosol. Nucleoside-Diphosphate Kinase (ATP:UDP) (EC 2.7.4.6), encoded by ERR2230156.contigs.RAST.CDS.802.
- ATP + Ammonium + UTP → ADP + CTP + 2 proton + hydrogenphosphate in the cytosol. CTP Synthase (NH3) (EC 6.3.4.2), encoded by ERR2230156.contigs.RAST.CDS.760.
- Reduced thioredoxin + UTP → dUTP + Water + Oxidized thioredoxin in the cytosol. ribonucleoside-triphosphate reductase (UTP) (EC 1.17.4.2), encoded by ERR2230156.contigs.RAST.CDS.383.
- ATP + dUDP ⇌ ADP + dUTP in the cytosol. Nucleoside-Diphosphate Kinase (ATP:dUDP) (EC 2.7.4.6), encoded by ERR2230156.contigs.RAST.CDS.802.
- ATP + Reduced thioredoxin → dATP + Water + Oxidized thioredoxin in the cytosol. ribonucleoside-triphosphate reductase (ATP) (EC 1.17.4.2), encoded by ERR2230156.contigs.RAST.CDS.383.
- GTP + Reduced thioredoxin → dGTP + Water + Oxidized thioredoxin in the cytosol. ribonucleoside-triphosphate reductase (GTP) (EC 1.17.4.2), encoded by ERR2230156.contigs.RAST.CDS.383.
- dUMP + 5,10-Methylenetetrahydrofolate → 7,8-Dihydrofolate + dTMP in the cytosol. Thymidylate Synthase (EC 2.1.1.45), encoded by ERR2230156.contigs.RAST.CDS.34.
- ATP + dTMP → ADP + dTDP in the cytosol. DTMP Kinase (EC 2.7.4.12, 2.7.4.13, 2.7.4.9), encoded by ERR2230156.contigs.RAST.CDS.340.
- ATP + dTDP ⇌ ADP + dTTP in the cytosol. Nucleoside-Diphosphate Kinase (ATP:dTDP) (EC 2.7.4.6), encoded by ERR2230156.contigs.RAST.CDS.802.
- ATP + UMP ⇌ ADP + UDP in the cytosol. UMP Kinase (EC 2.7.4.14, 2.7.4.22, 2.7.4.4), no gene assigned.
- Water + xanthosine → D-ribose + Xanthine in the cytosol. Xanthosine hydrolase (EC 3.2.2.8), encoded by ERR2230156.contigs.RAST.CDS.9.
- Cytidine + ITP(3-) → CMP + proton + IDP(3-) in the cytosol. ITPcytidine 5-phosphotransferase (EC 2.7.4.14), encoded by ERR2230156.contigs.RAST.CDS.1771 or ERR2230156.contigs.RAST.CDS.1490.
- ATP + IDP(3-) ⇌ ADP + ITP(3-) in the cytosol. Nucleoside-Diphosphate Kinase (ATP:IDP) (EC 2.7.4.6), encoded by ERR2230156.contigs.RAST.CDS.802.

Genes: ERR2230156.contigs.RAST.CDS.499, ERR2230156.contigs.RAST.CDS.514, ERR2230156.contigs.RAST.CDS.1470, ERR2230156.contigs.RAST.CDS.1468, ERR2230156.contigs.RAST.CDS.760, ERR2230156.contigs.RAST.CDS.1771, ERR2230156.contigs.RAST.CDS.1490, ERR2230156.contigs.RAST.CDS.1704, ERR2230156.contigs.RAST.CDS.340, ERR2230156.contigs.RAST.CDS.1913, ERR2230156.contigs.RAST.CDS.1067, ERR2230156.contigs.RAST.CDS.9, ERR2230156.contigs.RAST.CDS.546, ERR2230156.contigs.RAST.CDS.1896, ERR2230156.contigs.RAST.CDS.802, ERR2230156.contigs.RAST.CDS.1922, ERR2230156.contigs.RAST.CDS.383, ERR2230156.contigs.RAST.CDS.34